Lipids in Cryobacterium roopkundense RuG17
Subsystem of EMBL GEMs Cryobacterium roopkundense RuG17, a genome-scale metabolic model of Cryobacterium roopkundense RuG17. It holds 5 reactions and 2 genes.
The model file names no subsystems; reactions are grouped by the subsystem or pathway that their identifiers have in BiGG, VMH, KEGG or MetaCyc, so a group may be only a fragment of its pathway.

1. Acetyl CoA C acyltransferase  decanoyl CoA, EC 2.3.1.16
   Acetyl-CoA + Decanoyl CoA <=> 3-Oxododecanoyl-CoA + CoA  (cytosol)

2. Acetyl CoA C acyltransferase  dodecanoyl CoA
   Acetyl-CoA + Dodecanoyl CoA n C120CoA <=> 3-Oxotetradecanoyl-CoA + CoA  (cytosol)

3. Acyl CoA dehydrogenase  2 methylbutnoyl CoA, EC 1.3.99.2
   O2 + 2 2-Methylbutanoyl-CoA => 2 H2O + 2 Trans-2-Methylbut-2-enoyl-CoA  (cytosol)
   Genes: WP_035836425.1

4. Acyl CoA dehydrogenase  decanoyl CoA, EC 1.1.1, 1.3.99.3
   NAD+ + Decanoyl CoA <=> Trans-Dec-2-enoyl-CoA + H+ + NADH  (cytosol)
   Genes: WP_035837177.1

5. Acyl CoA dehydrogenase  dodecanoyl CoA
   NAD+ + Dodecanoyl CoA n C120CoA <=> H+ + NADH + Trans Dodec 2 enoyl CoA  (cytosol)
   Genes: WP_035837177.1

Genes: WP_035836425.1, WP_035837177.1